Transition from vegetative to reproductive shoot apical meristem

Organism: Manihot esculenta
Source: Plant Reactome R-MES-8934257; GO: inflorescence development (GO:0010229)

Inferred computationally, by protein orthology, from the curated rice pathway; names of forms and residue numbers follow that pathway's proteins.

Part of: Inflorescence development

Steps (the source gives no order):

1. Phosphorylation of FD1
FD1:CIPK3 → Phosphorylated FD1:CIPK3
Location: nucleoplasm
Catalyst: Homologues of CIPK3, protein serine/threonine kinase activity (EC 2.7.11.-)
Where:
  FD1:CIPK3 = complex of Homologues of CIPK3, Ghost homologue of FD1
  Homologues of CIPK3 = any of LOC110609578, LOC110626298
  Phosphorylated FD1:CIPK3 = complex of Homologues of CIPK3, Ghost homologue of Phosphorylated FD1 at S192

2. Translocation of Hd3a:14-3-3 tetramer
Hd3a:GF14C heterotetramer [cytosol] → Hd3a:14-3-3 tetramer [nucleoplasm]
Where:
  Hd3a:GF14C heterotetramer = complex of 2 Homologues of 14-3-3 (LOC_Os02g36974), 2 Ghost homologue of Hd3a
  Homologues of 14-3-3 (LOC_Os02g36974) = any of LOC110631104, LOC110608147
  Hd3a:14-3-3 tetramer = complex of 2 Ghost homologue of Hd3a, 2 Homologues of GF14C
  Homologues of GF14C = any of LOC110631104, LOC110608147

3. Translocation of RFT1:14-3-3 tetramer
RFT1:14-3-3 tetramer [cytosol] → RFT1:14-3-3 tetramer [nucleoplasm]
Where:
  RFT1:14-3-3 tetramer = complex of 2 Homologues of 14-3-3 (LOC_Os02g36974), 2 Ghost homologue of RFT1

Genes (4): LOC110608147, LOC110609578, LOC110626298, LOC110631104